Organism: Cenchrus purpureus
Source: MapMan bin assignment (PLAZA 5.0)

Genes assigned to this bin (6):
GWHGAORA017323, GWHGAORA017362, GWHGAORA023019, GWHGAORA053578, GWHGAORA053599, GWHGAORA061656

MapMan bin: Vesicle trafficking > ER export trafficking > vesicle tethering > TRAPP-I tethering complex > component TRAPPC4/TRS23
Identifier: 22.1.3.1.4
Parent bin: Vesicle trafficking > ER export trafficking > vesicle tethering > TRAPP-I tethering complex
